AGORA2 Capnocytophaga granulosa ATCC 51502: Lipopolysaccharide biosynthesis
Organism: Capnocytophaga granulosa ATCC 51502
30 reactions and 13 genes.

1. 3-deoxy-D-manno-octulosonic-acid 8-phosphate synthease, reversible, EC 2.5.1.55
   D-Arabinose 5-phosphate + Water + Phosphoenolpyruvate ⇌ 3-Deoxy-D-manno-octulosonate 8-phosphate + hydrogenphosphate  (cytosol)
   Genes: g.32240.CDS.318

2. 3-deoxy-manno-octulosonate-8-phosphatase, EC 3.1.3.45
   Water + 3-Deoxy-D-manno-octulosonate 8-phosphate → 3-Deoxy-D-manno-2-octulosonate + hydrogenphosphate  (cytosol)
   Genes: g.32240.CDS.1570

3. 3-deoxy-manno-octulosonate cytidylyltransferase, EC 2.7.7.38
   CTP + 3-Deoxy-D-manno-2-octulosonate → CMP-3-deoxy-D-manno-octulosonate + Diphosphate  (cytosol)
   Genes: g.32240.CDS.1172 or (g.32240.CDS.485 or g.32240.CDS.2074)

4. 3-deoxy-D-manno-octulosonic acid transferase, EC 2.4.99.13
   CMP-3-deoxy-D-manno-octulosonate + KDO-lipid IV(A) ⇌ CMP + proton + KDO(2)-lipid IV(A)  (cytosol)
   Genes: g.32240.CDS.1064

5. Endotoxin Synthesis (lauroyl transferase), EC 2.3.1.-
   Dodecanoyl-ACP (n-C12:0ACP) + KDO(2)-lipid IV(A) → acyl carrier protein + KDO(2)-lipid IV(A) with laurate  (cytosol)
   Genes: g.32240.CDS.482

6. Endotoxin Synthesis (myristoyl transferase), EC 2.3.1.-
   KDO(2)-lipid IV(A) with laurate + Myristoyl-ACP (n-C14:0ACP) → acyl carrier protein + KDO(2)-lipid (A)  (cytosol)

7. heptosyltransferase I (LPS core synthesis), EC 2.4.1.-
   ADP-L-glycero-D-manno-heptose + KDO(2)-lipid (A) → ADP + proton + heptosyl-kdo2-lipidA  (cytosol)

8. heptosyltransferase II (LPS core synthesis), EC 2.4.1.-
   ADP-L-glycero-D-manno-heptose + heptosyl-kdo2-lipidA → ADP + proton + heptosyl-heptosyl-kdo2-lipidA  (cytosol)

9. LPS heptose kinase I (LPS core synthesis), EC 2.7.1.166
   ATP + heptosyl-heptosyl-kdo2-lipidA → ADP + proton + phospho-heptosyl-heptosyl-kdo2-lipidA  (cytosol)

10. heptosyltransferase III (LPS core synthesis), EC 2.4.1.-
   ADP-L-glycero-D-manno-heptose + phospho-heptosyl-heptosyl-kdo2-lipidA → ADP + proton + heptosyl-phospho-heptosyl-heptosyl-kdo2-lipidA  (cytosol)

11. LPS heptose kinase II (LPS core synthesis), EC 2.7.1.167
   ATP + heptosyl-phospho-heptosyl-heptosyl-kdo2-lipidA → ADP + proton + phospho-heptosyl-phospho-heptosyl-heptosyl-kdo2-lipidA  (cytosol)

12. 3-deoxy-D-manno-octulosonic acid transferase III (LPS core biosynthesis), EC 2.4.99.12
   CMP-3-deoxy-D-manno-octulosonate + phospho-heptosyl-phospho-heptosyl-heptosyl-kdo2-lipidA → CMP + proton + kdo-phospho-heptosyl-phospho-heptosyl-heptosyl-kdo2-lipidA  (cytosol)

13. rhamnosyltransferase I (LPS core biosynthesis), EC 2.4.1.-
   dTDP-L-rhamnose + kdo-phospho-heptosyl-phospho-heptosyl-heptosyl-kdo2-lipidA → dTDP + proton + inner core oligosaccharide lipid A (E coli)  (cytosol)

14. glucosyltransferase I (LPS core synthesis), EC 2.4.1.-
   inner core oligosaccharide lipid A (E coli) + UDPglucose → glucosyl-inner core oligosaccharide lipid A + proton + UDP  (cytosol)

15. galactosyltransferase I (LPS core synthesis), EC 2.4.1.-
   glucosyl-inner core oligosaccharide lipid A + UDPglucose → galactosyl-glucosyl-inner core oligosaccharide lipid A + proton + UDP  (cytosol)

16. glucosyltransferase II (LPS core synthesis), EC 2.4.1.-
   galactosyl-glucosyl-inner core oligosaccharide lipid A + UDPglucose → glucosyl-galactosyl-glucosyl-inner core oligosaccharide lipid A + proton + UDP  (cytosol)

17. glucosyltransferase III (LPS core synthesis), EC 2.4.1.-
   glucosyl-galactosyl-glucosyl-inner core oligosaccharide lipid A + UDPglucose → glucosyl-glucosyl-galactosyl-glucosyl-inner core oligosaccharide lipid A + proton + UDP  (cytosol)

18. heptosyltransferase IV (LPS core synthesis), EC 2.4.1.56
   ADP-L-glycero-D-manno-heptose + glucosyl-glucosyl-galactosyl-glucosyl-inner core oligosaccharide lipid A → ADP + core oligosaccharide lipid A + proton  (cytosol)

19. 3-deoxy-D-manno-octulosonic acid transferase, EC 2.4.99.12
   CMP-3-deoxy-D-manno-octulosonate + 2,3,23-Tetrakis(beta-hydroxymyristoyl)-D-glucosaminyl-1,6-beta-D-glucosamine 1,4-bisphosphate → CMP + proton + KDO-lipid IV(A)  (cytosol)
   Genes: g.32240.CDS.1064

20. sedoheptulose 7-phosphate isomerase (reversible), EC 5.3.1.-
   Sedoheptulose 7-phosphate ⇌ D-Glycero-D-manno-heptose 7-phosphate  (cytosol)

21. D-glycero-D-manno-heptose 7-phosphate kinase, EC 2.7.1.167, 2.7.7.70
   ATP + D-Glycero-D-manno-heptose 7-phosphate → ADP + D-Glycero-D-manno-heptose 1,7-bisphosphate + proton  (cytosol)

22. D-glycero-D-manno-heptose 1,7-bisphosphate phosphatase, EC 3.1.3.82, 3.1.3.83
   D-Glycero-D-manno-heptose 1,7-bisphosphate + Water → D-Glycero-D-manno-heptose 1-phosphate + hydrogenphosphate  (cytosol)

23. D-glycero-D-manno-hepose 1-phosphate adenyltransferase, EC 2.7.1.167, 2.7.7.70
   ATP + D-Glycero-D-manno-heptose 1-phosphate + proton → ADP-D-glycero-D-manno-heptose + Diphosphate  (cytosol)

24. ADP-D-glycero-D-manno-heptose epimerase, EC 5.1.3.20
   ADP-D-glycero-D-manno-heptose → ADP-L-glycero-D-manno-heptose  (cytosol)

25. dTDP-4-dehydrorhamnose reductase, reversible, EC 1.1.1.133
   dTDP-4-dehydro-6-deoxy-L-mannose(2-) + proton + Nicotinamide adenine dinucleotide phosphate - reduced ⇌ dTDP-L-rhamnose + Nicotinamide adenine dinucleotide phosphate  (cytosol)
   Genes: g.32240.CDS.1527 or g.32240.CDS.1527

26. UDP-3-O-acetylglucosamine deacetylase, EC 3.5.1.108
   Water + UDP-3-O-(3-hydroxytetradecanoyl)-N-acetylglucosamine → Acetate + UDP-3-O-(3-hydroxytetradecanoyl)-D-glucosamine  (cytosol)

27. UDP-3-O-(3-hydroxymyristoyl)glucosamine acyltransferase, EC 2.3.1.191
   (R)-3-Hydroxytetradecanoyl-[acyl-carrier protein] + UDP-3-O-(3-hydroxytetradecanoyl)-D-glucosamine → acyl carrier protein + proton + UDP-2,3-bis(3-hydroxytetradecanoyl)glucosamine  (cytosol)
   Genes: g.32240.CDS.317 or g.32240.CDS.861

28. Lipid A disaccaride synthase, EC 2.4.1.182
   2,3-Bis(3-hydroxytetradecanoyl)-beta-D-glucosaminyl 1-phosphate + UDP-2,3-bis(3-hydroxytetradecanoyl)glucosamine → proton + Lipid A Disaccharide + UDP  (cytosol)
   Genes: g.32240.CDS.341

29. Tetraacyldisaccharide 4kinase, EC 2.7.1.130
   ATP + Lipid A Disaccharide → ADP + proton + 2,3,23-Tetrakis(beta-hydroxymyristoyl)-D-glucosaminyl-1,6-beta-D-glucosamine 1,4-bisphosphate  (cytosol)
   Genes: g.32240.CDS.1996

30. UDP-sugar hydrolase, EC 3.6.1.45
   Water + UDP-2,3-bis(3-hydroxytetradecanoyl)glucosamine → 2 proton + 2,3-Bis(3-hydroxytetradecanoyl)-beta-D-glucosaminyl 1-phosphate + UMP  (cytosol)
   Genes: g.32240.CDS.1240